L-histidine biosynthesis in Aestuariivirga litoralis

Class: Amino-acid biosynthesis. Proteins placed by automatic annotation (unreviewed entries).

Sub-pathway: L-histidine from 5-phospho-alpha-D-ribose 1-diphosphate
Step 1 of 9: ATP phosphoribosyltransferase (EC 2.4.2.17). Genes: DK847_12620 (A0A2W2C8V5)
  1-(5-phospho-beta-D-ribosyl)-ATP + diphosphate = 5-phospho-alpha-D-ribose 1-diphosphate + ATP [RHEA:18473]
Step 2 of 9: phosphoribosyl-ATP diphosphatase (EC 3.6.1.31). Genes: hisE (DK847_08990, A0A2W2AQB4)
  1-(5-phospho-beta-D-ribosyl)-ATP + H2O = 1-(5-phospho-beta-D-ribosyl)-5'-AMP + diphosphate + H(+) [RHEA:22828]
Step 3 of 9: phosphoribosyl-AMP cyclohydrolase (EC 3.5.4.19); phosphoribosyl-ATP diphosphatase (EC 3.6.1.31). Genes: hisI (DK847_20190, A0A2W2BNS5)
  1-(5-phospho-beta-D-ribosyl)-5'-AMP + H2O = 1-(5-phospho-beta-D-ribosyl)-5-[(5-phospho-beta-D-ribosylamino)methylideneamino]imidazole-4-carboxamide [RHEA:20049]
  1-(5-phospho-beta-D-ribosyl)-ATP + H2O = 1-(5-phospho-beta-D-ribosyl)-5'-AMP + diphosphate + H(+) [RHEA:22828]
Step 4 of 9: 1-(5-phosphoribosyl)-5-[(5-phosphoribosylamino)methylideneamino]imidazole-4-carboxamide isomerase (EC 5.3.1.16). Genes: hisA (DK847_08980, A0A2W2BBF8)
  1-(5-phospho-beta-D-ribosyl)-5-[(5-phospho-beta-D-ribosylamino)methylideneamino]imidazole-4-carboxamide = 5-[(5-phospho-1-deoxy-D-ribulos-1-ylimino)methylamino]-1-(5-phospho-beta-D-ribosyl)imidazole-4-carboxamide [RHEA:15469]
Step 5 of 9: imidazole glycerol-phosphate synthase (EC 4.3.2.10). Genes: hisF (DK847_08985, A0A2W2CB73)
  5-[(5-phospho-1-deoxy-D-ribulos-1-ylimino)methylamino]-1-(5-phospho-beta-D-ribosyl)imidazole-4-carboxamide + L-glutamine = D-erythro-1-(imidazol-4-yl)glycerol 3-phosphate + 5-amino-1-(5-phospho-beta-D-ribosyl)imidazole-4-carboxamide + L-glutamate + H(+) [RHEA:24793]
Step 5 of 9: imidazole glycerol-phosphate synthase (EC 4.3.2.10); glutaminase (EC 3.5.1.2). Genes: hisH (DK847_08975, A0A2W2AUP4)
  5-[(5-phospho-1-deoxy-D-ribulos-1-ylimino)methylamino]-1-(5-phospho-beta-D-ribosyl)imidazole-4-carboxamide + L-glutamine = D-erythro-1-(imidazol-4-yl)glycerol 3-phosphate + 5-amino-1-(5-phospho-beta-D-ribosyl)imidazole-4-carboxamide + L-glutamate + H(+) [RHEA:24793]
  L-glutamine + H2O = L-glutamate + NH4(+) [RHEA:15889]
Step 6 of 9: imidazoleglycerol-phosphate dehydratase (EC 4.2.1.19). Genes: hisB (DK847_08965, A0A2W2AXS7)
  D-erythro-1-(imidazol-4-yl)glycerol 3-phosphate = 3-(imidazol-4-yl)-2-oxopropyl phosphate + H2O [RHEA:11040]
Step 7 of 9: histidinol-phosphate transaminase (EC 2.6.1.9). Genes: hisC (DK847_08720, A0A2W2BAT1)
  L-histidinol phosphate + 2-oxoglutarate = 3-(imidazol-4-yl)-2-oxopropyl phosphate + L-glutamate [RHEA:23744]
